Pathway: Ribosome - Bradyrhizobium cosmicum
KEGG pathway brs03010
Organism: Bradyrhizobium cosmicum (Prokaryotes > Bacteria > Alphaproteobacteria > Bradyrhizobium)
Derived from the reference map by orthology, which does not show that the pathway is active here.
Class: Genetic Information Processing > Translation

## Genes
rpsA (S23_00930): 30S ribosomal protein S1 [K02945]
S23_33270: 30S ribosomal protein S2 [K02967]
rpsC (S23_28860): 30S ribosomal protein S3 [K02982]
rpsD (S23_25410): 30S ribosomal protein S4 [K02986]
rpsE (S23_28970): 30S ribosomal protein S5 [K02988]
rpsF (S23_41790): 30S ribosomal protein S6 [K02990]
S23_28760: 30S ribosomal protein S7 [K02992]
rpsH (S23_28940): 30S ribosomal protein S8 [K02994]
rpsI (S23_32240): 30S ribosomal protein S9 [K02996]
rpsJ (S23_28790): 30S ribosomal protein S10 [K02946]
rpsK (S23_29030): 30S ribosomal protein S11 [K02948]
rpsL (S23_28750): 30S ribosomal protein S12 [K02950]
rpsM (S23_29020): 30S ribosomal protein S13 [K02952]
S23_28930: 30S ribosomal protein S14 [K02954]
rpsO (S23_00490): 30S ribosomal protein S15 [K02956]
rpsP (S23_03580): 30S ribosomal protein S16 [K02959]
S23_28890: 30S ribosomal protein S17 [K02961]
rpsR (S23_41800): 30S ribosomal protein S18 [K02963]
rpsS (S23_28840): 30S ribosomal protein S19 [K02965]
rpsT (S23_69510): 30S ribosomal protein S20 [K02968]
S23_12090: 30S ribosomal protein S21 [K02970]
rps21 (S23_04750): 30S ribosomal protein S21 [K02970]
rplA (S23_28660): 50S ribosomal protein L1 [K02863]
rplB (S23_28830): 50S ribosomal protein L2 [K02886]
rplC (S23_28800): 50S ribosomal protein L3 [K02906]
rplD (S23_28810): 50S ribosomal protein L4 [K02926]
rplE (S23_28920): 50S ribosomal protein L5 [K02931]
rplF (S23_28950): 50S ribosomal protein L6 [K02933]
S23_28690: 50S ribosomal protein L7/L12 [K02935]
rplI (S23_41820): 50S ribosomal protein L9 [K02939]
S23_28680: 50S ribosomal protein L10 [K02864]
S23_28650: 50S ribosomal protein L11 [K02867]
rplM (S23_32230): 50S ribosomal protein L13 [K02871]
rplN (S23_28900): 50S ribosomal protein L14 [K02874]
rplO (S23_28990): 50S ribosomal protein L15 [K02876]
rplP (S23_28870): 50S ribosomal protein L16 [K02878]
rplQ (S23_29050): 50S ribosomal protein L17 [K02879]
rplR (S23_28960): 50S ribosomal protein L18 [K02881]
S23_03550: 50S ribosomal protein L19 [K02884]
rplT (S23_01340): 50S ribosomal protein L20 [K02887]
rplU (S23_04250): 50S ribosomal protein L21 [K02888]
rplV (S23_28850): 50S ribosomal protein L22 [K02890]
rplW (S23_28820): 50S ribosomal protein L23 [K02892]
rplX (S23_28910): 50S ribosomal protein L24 [K02895]
rplY (S23_60650): 50S ribosomal protein L25 [K02897]
rpmA (S23_04240): 50S ribosomal protein L27 [K02899]
rpmB (S23_06390): 50S ribosomal protein L28 [K02902]
rpmC (S23_28880): 50S ribosomal protein L29 [K02904]
rpmD (S23_28980): 50S ribosomal protein L30 [K02907]
rpmE (S23_10770): 50S ribosomal protein L31 [K02909]
rpmF (S23_68660): 50S ribosomal protein L32 [K02911]
S23_31010: 50S ribosomal protein L33 [K02913]
rpmI (S23_01330): 50S ribosomal protein L35 [K02916]
rrn16S (S23_63850): 16S ribosomal RNA [K01977]
rrn23S (S23_63810): 23S ribosomal RNA [K01980]
rrn5S (S23_63800): 5S ribosomal RNA [K01985]
